Organism: Pseudogulbenkiania subflava DSM 22618. Proteins placed by automatic annotation (unreviewed entries).

Sub-pathway: CO(2) and NH(3) from urea (urease route)
Step 1 of 1: urease (EC 3.5.1.5). Genes: ureA (SAMN02745746_02004, A0A1Y6BV89), ureC (SAMN02745746_02622, A0A1Y6BX06)
  urea + 2 H2O + H(+) = hydrogencarbonate + 2 NH4(+) [RHEA:20557]

Pathway: urea degradation (nitrogen metabolism) in Pseudogulbenkiania subflava DSM 22618.
